A KEGG organism pathway
Organism: Mannheimia bovis (Prokaryotes > Bacteria > other Gammaproteobacteria > Mannheimia)
Projected from a reference pathway through KEGG orthologs, so not all of it need apply to this organism.

[Reaction sequence 1]
1) L-Glutamate => gamma-L-Glutamyl-L-cysteine. ATP + L-Glutamate + L-Cysteine <=> ADP + Orthophosphate + gamma-L-Glutamyl-L-cysteine (R00894, EC 6.3.2.2). Catalysed by glutamate---cysteine ligase: gshAB (ICJ55_00920).
2) gamma-L-Glutamyl-L-cysteine => Glutathione. ATP + gamma-L-Glutamyl-L-cysteine + Glycine <=> ADP + Orthophosphate + Glutathione (R00497, EC 6.3.2.3). Catalysed by glutamate---cysteine ligase / glutathione synthase: gshAB.

[Further reactions]
5-Oxoproline => L-Glutamate. ATP + 5-Oxoproline + 2 H2O <=> ADP + Orthophosphate + L-Glutamate (R00251, EC 3.5.2.9). Catalysed by 5-oxoprolinase (ATP-hydrolysing) subunit A: pxpA (ICJ55_04235); 5-oxoprolinase (ATP-hydrolysing) subunit B: pxpB (ICJ55_04245); 5-oxoprolinase (ATP-hydrolysing) subunit C: ICJ55_04240.
NADPH + Glutathione disulfide => NADP+ + Glutathione. 2 Glutathione + NADP+ <=> Glutathione disulfide + NADPH + H+ (R00115, EC 1.8.1.7). Catalysed by glutathione reductase (NADPH): gorA (ICJ55_10270).
Cys-Gly => Glycine + L-Cysteine. Cys-Gly + H2O <=> L-Cysteine + Glycine (R00899, EC 3.4.11.1, 3.4.11.2, 3.4.11.23, 3.4.13.-). Catalysed by leucyl aminopeptidase: pepA (ICJ55_05555); aminopeptidase N: pepN (ICJ55_04400); dipeptidase D: ICJ55_05095; PepB aminopeptidase: pepB (ICJ55_09165).
RX + Glutathione => R-S-Glutathione. RX + Glutathione <=> Halide + R-S-Glutathione (R03522, EC 2.5.1.18). Catalysed by glutathione S-transferase: ICJ55_02660, ICJ55_10215, ICJ55_10440.
R-S-Cysteinylglycine => S-Substituted L-cysteine + Glycine. R-S-Cysteinylglycine + H2O <=> S-Substituted L-cysteine + Glycine (R04951, EC 3.4.11.1, 3.4.11.2, 3.4.11.23, 3.4.13.-). Catalysed by leucyl aminopeptidase: pepA; aminopeptidase N: pepN; dipeptidase D: ICJ55_05095; PepB aminopeptidase: pepB.
NADP+ => NADPH. Isocitrate + NADP+ <=> 2-Oxoglutarate + CO2 + NADPH + H+ (R00267, EC 1.1.1.42). Catalysed by isocitrate dehydrogenase: icd (ICJ55_07820).
NADP+ => NADPH. 6-Phospho-D-gluconate + NADP+ <=> D-Ribulose 5-phosphate + CO2 + NADPH + H+ (R01528, EC 1.1.1.44). Catalysed by 6-phosphogluconate dehydrogenase: gnd (ICJ55_00525).
NADP+ => NADPH. beta-D-Glucose 6-phosphate + NADP+ <=> D-Glucono-1,5-lactone 6-phosphate + NADPH + H+ (R02736, EC 1.1.1.363, 1.1.1.49). Catalysed by glucose-6-phosphate 1-dehydrogenase: ICJ55_00550.

This pathway is Glutathione metabolism - Mannheimia bovis.
KEGG pathway mbos00480
Class: Metabolism > Metabolism of other amino acids
